Transport, Mitochondrial in Massilicoli timonensis
Subsystem of SRR22360836_bin.4 (ParkinsonLab/Chicken_microbiome), a genome-scale metabolic model of Massilicoli timonensis. It holds 6 reactions.
The model file names no subsystems; reactions are grouped by the subsystem or pathway that their identifiers have in BiGG, VMH, KEGG or MetaCyc, so a group may be only a fragment of its pathway.

1. Inorganic phosphate transporter (rxn05312_c0), EC 2.A.20.-.-
   Phosphate [extracellular space] + 2 H+ [extracellular space] <-> Phosphate [cytosol] + 2 H+ [cytosol]

2. TYRt6 (rxn05301_c0), EC 2.A.3.1.-
   H+ [extracellular space] + L-Tyrosine [extracellular space] <-> H+ [cytosol] + L-Tyrosine [cytosol]

3. PHEt6 (rxn05306_c0), EC 2.A.3.1.-
   H+ [extracellular space] + L-Phenylalanine [extracellular space] <-> H+ [cytosol] + L-Phenylalanine [cytosol]

4. L-asparagine transport in via proton symport (rxn05508_c0)
   H+ [extracellular space] + L-Asparagine [extracellular space] <-> H+ [cytosol] + L-Asparagine [cytosol]

5. L-tryptophan transport in via proton symport (rxn05663_c0), EC 2.A.3.1.-
   H+ [extracellular space] + L-Tryptophan [extracellular space] <-> H+ [cytosol] + L-Tryptophan [cytosol]

6. Lysine transporter (rxn08854_c0)
   H+ [extracellular space] + L-Lysine [extracellular space] <-> H+ [cytosol] + L-Lysine [cytosol]